MapMan bin: Carbohydrate metabolism > sucrose metabolism > translocation
Species: Medicago truncatula
Database: MapMan bin assignment (PLAZA 5.0)
Identifier: 3.1.3
Parent bin: Carbohydrate metabolism > sucrose metabolism
Child terms with annotated genes: Carbohydrate metabolism > sucrose metabolism > translocation > sucrose transporter (1)

Carbohydrate metabolism > sucrose metabolism > translocation > sucrose transporter (1):
- Medtr8g468330
